# Porphyrin metabolism - Lacinutrix venerupis
KEGG pathway lvn00860
Organism: Lacinutrix venerupis (Prokaryotes > Bacteria > Bacteroidota > Lacinutrix)
The steps and any description are KEGG's general ones. This genome's genes are matched to them by orthology.
Class: Metabolism > Metabolism of cofactors and vitamins

[Heme biosynthesis, plants and bacteria, glutamate => heme (module M00121, complete in this genome)]
(1) L-Glutamate => L-Glutamyl-tRNA(Glu). tRNA(Glu) + L-Glutamate + ATP <=> L-Glutamyl-tRNA(Glu) + Diphosphate + AMP (R05578, EC 6.1.1.17). Catalysed by glutamyl-tRNA synthetase: BWR22_00935.
(2) L-Glutamyl-tRNA(Glu) => (S)-4-Amino-5-oxopentanoate. L-Glutamyl-tRNA(Glu) + NADPH + H+ <=> (S)-4-Amino-5-oxopentanoate + tRNA(Glu) + NADP+ (R04109, EC 1.2.1.70). Catalysed by glutamyl-tRNA reductase: BWR22_01340.
(3) (S)-4-Amino-5-oxopentanoate => 5-Aminolevulinate. 5-Aminolevulinate <=> (S)-4-Amino-5-oxopentanoate (R02272, EC 5.4.3.8). Catalysed by glutamate-1-semialdehyde 2,1-aminomutase: BWR22_04175.
(4) 5-Aminolevulinate => Porphobilinogen. 2 5-Aminolevulinate <=> Porphobilinogen + 2 H2O (R00036, EC 4.2.1.24). Catalysed by porphobilinogen synthase: BWR22_01300.
(5) Porphobilinogen => Hydroxymethylbilane. 4 Porphobilinogen + H2O <=> Hydroxymethylbilane + 4 Ammonia (R00084, EC 2.5.1.61). Catalysed by hydroxymethylbilane synthase: BWR22_01335.
(6) Hydroxymethylbilane => Uroporphyrinogen III. Hydroxymethylbilane <=> Uroporphyrinogen III + H2O (R03165, EC 4.2.1.75). Catalysed by uroporphyrinogen-III synthase: BWR22_02665.
(7) Uroporphyrinogen III => Coproporphyrinogen III. Uroporphyrinogen III <=> Coproporphyrinogen III + 4 CO2 (R03197, EC 4.1.1.37). Catalysed by uroporphyrinogen decarboxylase: BWR22_01330.
(8) Coproporphyrinogen III => Protoporphyrinogen IX. Coproporphyrinogen III + Oxygen <=> Protoporphyrinogen IX + 2 CO2 + 2 H2O (R03220, EC 1.3.3.3). Catalysed by coproporphyrinogen III oxidase: BWR22_01315. Alternatively: Coproporphyrinogen III + 2 S-Adenosyl-L-methionine <=> Protoporphyrinogen IX + 2 CO2 + 2 L-Methionine + 2 5'-Deoxyadenosine (R06895, EC 1.3.98.3). Catalysed by oxygen-independent coproporphyrinogen III oxidase: BWR22_09330.
(9) Protoporphyrinogen IX => Protoporphyrin. Protoporphyrinogen IX + 3 Acceptor <=> Protoporphyrin + 3 Reduced acceptor (R12605, EC 1.3.99.-). Catalysed by protoporphyrinogen IX oxidase: BWR22_01360.
(10) Protoporphyrin => Heme. Protoporphyrin + Fe2+ <=> Heme + 2 H+ (R00310, EC 4.98.1.1). Catalysed by protoporphyrin/coproporphyrin ferrochelatase: BWR22_01355.

[Siroheme biosynthesis, glutamyl-tRNA => siroheme (module M00846, partly present)]
(1) L-Glutamyl-tRNA(Glu) => (S)-4-Amino-5-oxopentanoate. Reaction R04109 (BWR22_01340), as in step 2 of module M00121.
(2) (S)-4-Amino-5-oxopentanoate => 5-Aminolevulinate. Reaction R02272 (BWR22_04175), as in step 3 of module M00121.
(3) 5-Aminolevulinate => Porphobilinogen. Reaction R00036 (BWR22_01300), as in step 4 of module M00121.
(4) Porphobilinogen => Hydroxymethylbilane. Reaction R00084 (BWR22_01335), as in step 5 of module M00121.
(5) Hydroxymethylbilane => Uroporphyrinogen III. Reaction R03165 (BWR22_02665), as in step 6 of module M00121.
(6) Uroporphyrinogen III => Precorrin 2. 2 S-Adenosyl-L-methionine + Uroporphyrinogen III <=> 2 S-Adenosyl-L-homocysteine + Precorrin 2 (R03194, EC 2.1.1.107). Catalysed by uroporphyrin-III C-methyltransferase: BWR22_12535.
(7) Precorrin 2 => Sirohydrochlorin. Precorrin 2 + NAD+ <=> Sirohydrochlorin + NADH + H+ (R03947, EC 1.3.1.76). Catalysed by precorrin-2 dehydrogenase: BWR22_12530.
(8) Sirohydrochlorin => Siroheme. Reaction R02864. No gene is listed for this step.

[Further reactions]
Cob(II)yrinate a,c diamide => Adenosyl cobyrinate a,c diamide. 2 ATP + 2 Cob(II)yrinate a,c diamide + [Reduced NADPH---hemoprotein reductase] <=> 2 Triphosphate + 2 Adenosyl cobyrinate a,c diamide + [Oxidized NADPH---hemoprotein reductase] (R12184, EC 2.5.1.17). Catalysed by cob(I)alamin adenosyltransferase: BWR22_10605.
Coproporphyrin III => Fe-coproporphyrin III. Fe-coproporphyrin III + 2 H+ <=> Coproporphyrin III + Fe2+ (R11329, EC 4.99.1.9). Catalysed by protoporphyrin/coproporphyrin ferrochelatase: BWR22_01355.
Cob(I)yrinate a,c diamide => Adenosyl cobyrinate a,c diamide. Cob(I)yrinate a,c diamide + ATP <=> Adenosyl cobyrinate a,c diamide + Triphosphate (R05220, EC 2.5.1.17). Catalysed by cob(I)alamin adenosyltransferase: BWR22_10605.
Uroporphyrinogen I => Coproporphyrinogen I. Uroporphyrinogen I <=> Coproporphyrinogen I + 4 CO2 (R04972, EC 4.1.1.37). Catalysed by uroporphyrinogen decarboxylase: BWR22_01330.
Protoporphyrin => Magnesium protoporphyrin. ATP + Protoporphyrin + Magnesium cation + H2O <=> ADP + Orthophosphate + Magnesium protoporphyrin + 2 H+ (R03877, EC 6.6.1.1). Catalysed by magnesium chelatase subunit I: BWR22_05520.
Heme => Heme O. Heme + H2O + trans,trans-Farnesyl diphosphate <=> Heme O + Diphosphate (R07411, EC 2.5.1.141). Catalysed by heme o synthase: BWR22_03115.
Heme O => Heme A. Heme O + H2O + 2 Acceptor <=> Heme A + 2 Reduced acceptor (R07412, EC 1.17.99.9). Catalysed by heme a synthase: BWR22_04945.
Cob(I)alamin => Cobamide coenzyme. ATP + Cob(I)alamin <=> Triphosphate + Cobamide coenzyme (R01492, EC 2.5.1.17). Catalysed by cob(I)alamin adenosyltransferase: BWR22_10605.
Cobinamide => Adenosyl cobinamide. ATP + Cobinamide <=> Triphosphate + Adenosyl cobinamide (R07268, EC 2.5.1.17). Catalysed by cob(I)alamin adenosyltransferase: BWR22_10605.

[Modules complete in this genome]
Heme biosynthesis, plants and bacteria, glutamate => heme (M00121)
